A KEGG organism pathway
Organism: Serratia proteamaculans (Prokaryotes > Bacteria > Enterobacteria > Serratia)
The steps and any description are KEGG's general ones. This genome's genes are matched to them by orthology.

## Interactions and regulation (reference wiring, genes placed by orthology)
  C18G peptide activates Spro_2012 [phoQ].
  Spro_2012 [phoQ] activates Spro_2013 [phoP].
  Spro_2013 [phoP] induces expression of Spro_0993 [pagP], Spro_2154 [arnB], Spro_2155 [arnC], Spro_2156 [arnA], Spro_2157 [arnD], Spro_2158 [arnT], Spro_2159 [arnE] and Spro_2160 [arnF].
  Spro_0210 [prtC]/Spro_2387 [prtC] inhibits LL-37.
  Spro_0477 [basS] activates Spro_0478 [basR].
  Spro_0478 [basR] induces expression of Spro_2154 [arnB], Spro_2155 [arnC], Spro_2156 [arnA], Spro_2157 [arnD], Spro_2158 [arnT], Spro_2159 [arnE], Spro_2160 [arnF] and Spro_2204 [eptA].
  Spro_2629 [sapA] binds Spro_2630 [sapB].
  Spro_2632 [sapD] binds Spro_2630 [sapB].
  Spro_2633 [sapF] binds Spro_2631 [sapC].
  Spro_3759 [cutF] activates Spro_4811 [cpxA].
  Spro_4811 [cpxA] activates Spro_4810 [cpxR].
  Spro_4810 [cpxR] induces expression of Spro_0428 [amiABC]/Spro_3463 [amiABC]/Spro_3811 [amiABC], Spro_2185 [ldtA_B_C_E], Spro_0789 [degP], Spro_0983 [dsbA]/Spro_4889 [dsbA] and Spro_4589 [PPIA].
  Spro_1127 [acrA]/Spro_2479 [acrA]/Spro_3699 [acrA] binds Spro_1126 [acrB]/Spro_2478 [acrB]/Spro_3700 [acrB].
  The complex of Spro_1127 [acrA]/Spro_2479 [acrA]/Spro_3699 [acrA] + Spro_1126 [acrB]/Spro_2478 [acrB]/Spro_3700 [acrB] binds Spro_4268 [tolC].
  Spro_2352 [lpxA]/Spro_3778 [lpxA] activates KDO2-lipid A.

## Genes
  Spro_2012: integral membrane sensor signal transduction histidine kinase [K07637; EC 2.7.13.3]
  Spro_2013: two component transcriptional regulator, winged helix family [K07660]
  Spro_0131: sulfatase [K12975; EC 2.7.8.42]
  Spro_1859: sulfatase [K12975; EC 2.7.8.42]
  Spro_0993: Antimicrobial peptide resistance and lipid [K12973; EC 2.3.1.251]
  Spro_2154: DegT/DnrJ/EryC1/StrS aminotransferase [K07806; EC 2.6.1.87]
  Spro_2155: glycosyl transferase family 2 [K10012; EC 2.4.2.53]
  Spro_2156: NAD-dependent epimerase/dehydratase [K10011; EC 2.1.2.13, 1.1.1.305]
  Spro_2157: polysaccharide deacetylase [K13014; EC 3.5.1.-]
  Spro_2158: glycosyl transferase family 39 [K07264; EC 2.4.2.43]
  Spro_2159: conserved hypothetical protein [K12962]
  Spro_2160: conserved hypothetical protein [K12963]
  Spro_0477: integral membrane sensor signal transduction histidine kinase [K07643; EC 2.7.13.3]
  Spro_0478: two component transcriptional regulator, winged helix family [K07771]
  Spro_2204: protein of unknown function DUF1705 [K03760; EC 2.7.8.43]
  Spro_2629: extracellular solute-binding protein family 5 [K19226]
  Spro_2630: binding-protein-dependent transport systems inner membrane component [K19227]
  Spro_2631: binding-protein-dependent transport systems inner membrane component [K19228]
  Spro_2632: oligopeptide/dipeptide ABC transporter, ATPase subunit [K19229]
  Spro_2633: ABC transporter-related protein [K19230]
  Spro_0210: Serralysin [K01406; EC 3.4.24.40]
  Spro_2387: Serralysin [K01406; EC 3.4.24.40]
  Spro_3759: copper resistance lipoprotein NlpE [K06079]
  Spro_4811: integral membrane sensor signal transduction histidine kinase [K07640; EC 2.7.13.3]
  Spro_4810: two component transcriptional regulator, winged helix family [K07662]
  Spro_0428: N-acetylmuramoyl-L-alanine amidase [K01448; EC 3.5.1.28]
  Spro_3463: N-acetylmuramoyl-L-alanine amidase [K01448; EC 3.5.1.28]
  Spro_3811: N-acetylmuramoyl-L-alanine amidase [K01448; EC 3.5.1.28]
  Spro_2185: ErfK/YbiS/YcfS/YnhG family protein [K19236]
  Spro_0789: protease Do [K04771; EC 3.4.21.107]
  Spro_0983: DSBA oxidoreductase [K03673; EC 1.8.4.15]
  Spro_4889: DSBA oxidoreductase [K03673; EC 1.8.4.15]
  Spro_4589: peptidyl-prolyl cis-trans isomerase cyclophilin type [K03767; EC 5.2.1.8]
  Spro_1127: efflux transporter, RND family, MFP subunit [K03585]
  Spro_2479: efflux transporter, RND family, MFP subunit [K03585]
  Spro_3699: efflux transporter, RND family, MFP subunit [K03585]
  Spro_1126: transporter, hydrophobe/amphiphile efflux-1 (HAE1) family [K18138]
  Spro_2478: transporter, hydrophobe/amphiphile efflux-1 (HAE1) family [K18138]
  Spro_3700: transporter, hydrophobe/amphiphile efflux-1 (HAE1) family [K18138]
  Spro_4268: type I secretion outer membrane protein, TolC family [K12340]
  Spro_2352: acyl-(acyl-carrier-protein)--UDP-N-acetylglucosamine O-acyltransferase [K00677; EC 2.3.1.129]
  Spro_3778: acyl-(acyl-carrier-protein)--UDP-N-acetylglucosamine O-acyltransferase [K00677; EC 2.3.1.129]

Name of this pathway: Cationic antimicrobial peptide (CAMP) resistance - Serratia proteamaculans
KEGG pathway spe01503
Class: Human Diseases > Drug resistance: antimicrobial
